One subsystem of EMBL GEMs Brevibacillus thermoruber 423, a genome-scale metabolic model of Brevibacillus thermoruber 423: 4 reactions and 7 genes.
The model file names no subsystems; reactions are grouped by the subsystem or pathway that their identifiers have in BiGG, VMH, KEGG or MetaCyc, so a group may be only a fragment of its pathway.

- ATP + L-Glutamate + Ammonium → ADP + L-Glutamine + H+ + Phosphate in the cytosol. Glutamine synthetase (EC 6.3.1.2), encoded by WP_029098282.1 or WP_029099058.1 or WP_029100170.1.
- L-Glutamine + H2O → L-Glutamate + Ammonium in the cytosol. Glutaminase (EC 6.3.5.5), encoded by WP_035289679.1.
- L-Glutamate + H2O + NAD+ → 2-Oxoglutarate + H+ + NADH + Ammonium in the cytosol. Glutamate dehydrogenase  NAD (EC 1.4.1.4), encoded by WP_029099571.1.
- 2-Oxoglutarate + L-Glutamine + H+ + NADPH → 2 L-Glutamate + NADP+ in the cytosol. Glutamate synthase (NADPH) (EC 1.4.1.13), encoded by WP_029099115.1 and WP_081656538.1.

Genes: WP_029098282.1, WP_029099058.1, WP_029100170.1, WP_029099571.1, WP_035289679.1, WP_029099115.1, WP_081656538.1

Subsystem: Glutamate metabolism